Clusters of the STRING functional association network
Organism: Bremia lactucae

Mixed, incl. CLN3 protein, and Platelet Aggregation (Plug Formation): CCR75_003602, CCR75_008309, CCR75_000733, CCR75_004479, CCR75_000899, CCR75_002237, CCR75_001198, CCR75_007920, CCR75_000758, CCR75_001496, CCR75_004740
CLN3 protein, and Mannose metabolic process: CCR75_004479, CCR75_000899, CCR75_002237, CCR75_007920, CCR75_001496
Respiratory chain complex II assembly, and TORC2 signaling: CCR75_003579, CCR75_005051, CCR75_009545, CCR75_009090, CCR75_004741
Mixed, incl. Domain present in cyclins, TFIIB and Retinoblastoma, and Cyclin-dependent protein kinase activity: CCR75_001317, CCR75_009492, CCR75_001946, CCR75_003806, CCR75_005450, CCR75_001614, CCR75_002927, CCR75_007919, CCR75_001054, CCR75_007265, CCR75_003702, CCR75_003705, CCR75_008083, CCR75_009566
Cyclin-dependent protein kinase activity, and Metabolism of nitric oxide: NOS3 activation and regulation: CCR75_001317, CCR75_009492, CCR75_003806, CCR75_007919, CCR75_009566
Mixed, incl. Regulation of protein targeting, and Dual specificity phosphatase, catalytic domain: CCR75_001946, CCR75_005450, CCR75_001614, CCR75_002927, CCR75_007265
O-palmitoyltransferase activity, and Magnesium ion transport: CCR75_002134, CCR75_002025, CCR75_000686, CCR75_000946, CCR75_002565, CCR75_005494, CCR75_004237, CCR75_005726, CCR75_001111, CCR75_001110
Magnesium ion transport, and Ribosome binding: CCR75_002025, CCR75_000686, CCR75_000946, CCR75_002565, CCR75_004237
O-palmitoyltransferase activity: CCR75_002134, CCR75_005494, CCR75_005726, CCR75_001111, CCR75_001110
Mixed, incl. Beta-glucan biosynthetic process, and Phosphate transport (Pho88): CCR75_008417, CCR75_001558, CCR75_006507, CCR75_000612, CCR75_001314, CCR75_002043, CCR75_004886, CCR75_002422, CCR75_005184, CCR75_002164, CCR75_003389, CCR75_006010, CCR75_006430, CCR75_001416, CCR75_008099, CCR75_004764, CCR75_004590, CCR75_007703, CCR75_002886, CCR75_009517, CCR75_001282, CCR75_001865, CCR75_005025, CCR75_000359, CCR75_000367, CCR75_007162, CCR75_006600, CCR75_001744, CCR75_001749, CCR75_000781, CCR75_004458, CCR75_002747, CCR75_002516, CCR75_007737, CCR75_002515, CCR75_007594, CCR75_003024, CCR75_002632, CCR75_008705, CCR75_007558, CCR75_001493, CCR75_001475, CCR75_004609, CCR75_002633, CCR75_001492
Mixed, incl. Beta-glucan biosynthetic process, and Phosphate transport (Pho88): CCR75_008417, CCR75_001558, CCR75_006507, CCR75_000612, CCR75_001314, CCR75_002043, CCR75_004886, CCR75_002422, CCR75_002164, CCR75_003389, CCR75_006010, CCR75_006430, CCR75_008099, CCR75_004764, CCR75_007703, CCR75_002886, CCR75_009517, CCR75_001282, CCR75_001865, CCR75_000359, CCR75_000367, CCR75_007162, CCR75_006600, CCR75_001744, CCR75_001749, CCR75_000781, CCR75_004458, CCR75_002747, CCR75_002516, CCR75_007737, CCR75_002515, CCR75_007594, CCR75_003024, CCR75_002632, CCR75_007558, CCR75_001493, CCR75_004609, CCR75_002633, CCR75_001492
Mixed, incl. Beta-glucan biosynthetic process, and EKC/KEOPS complex: CCR75_008417, CCR75_001558, CCR75_006507, CCR75_000612, CCR75_001314, CCR75_002043, CCR75_004886, CCR75_002164, CCR75_003389, CCR75_006010, CCR75_006430, CCR75_008099, CCR75_007703, CCR75_009517, CCR75_001282, CCR75_001865, CCR75_000359, CCR75_006600, CCR75_001744, CCR75_001749, CCR75_000781, CCR75_004458, CCR75_002747, CCR75_002516, CCR75_007737, CCR75_002515, CCR75_007594, CCR75_003024, CCR75_002632, CCR75_007558, CCR75_001493, CCR75_004609, CCR75_002633, CCR75_001492
Mixed, incl. Beta-glucan biosynthetic process, and EKC/KEOPS complex: CCR75_001558, CCR75_006507, CCR75_000612, CCR75_001314, CCR75_002043, CCR75_002164, CCR75_003389, CCR75_006010, CCR75_008099, CCR75_007703, CCR75_009517, CCR75_001282, CCR75_001865, CCR75_006600, CCR75_001744, CCR75_001749, CCR75_000781, CCR75_004458, CCR75_002747, CCR75_002516, CCR75_007737, CCR75_002515, CCR75_007594, CCR75_002632, CCR75_007558, CCR75_001493, CCR75_002633, CCR75_001492
Mixed, incl. Beta-glucan biosynthetic process, and SPX domain: CCR75_001558, CCR75_006507, CCR75_000612, CCR75_001314, CCR75_002164, CCR75_006010, CCR75_008099, CCR75_007703, CCR75_009517, CCR75_001282, CCR75_006600, CCR75_001744, CCR75_000781, CCR75_004458, CCR75_002747, CCR75_002516, CCR75_007737, CCR75_002515, CCR75_007594, CCR75_002632, CCR75_001493, CCR75_002633, CCR75_001492
Mixed, incl. Beta-glucan biosynthetic process, and SPX domain: CCR75_001558, CCR75_006507, CCR75_000612, CCR75_006010, CCR75_007703, CCR75_009517, CCR75_001282, CCR75_006600, CCR75_001744, CCR75_000781, CCR75_002747, CCR75_002516, CCR75_002515, CCR75_002632, CCR75_001493, CCR75_002633, CCR75_001492
Beta-glucan biosynthetic process, and SPX domain: CCR75_001558, CCR75_000612, CCR75_007703, CCR75_009517, CCR75_001282, CCR75_006600, CCR75_000781, CCR75_002747, CCR75_002516, CCR75_002515, CCR75_002633, CCR75_001492
1,3-beta-glucan synthase component: CCR75_001558, CCR75_000612, CCR75_009517, CCR75_001282, CCR75_006600, CCR75_000781
Mixed, incl. PLAC8 family: CCR75_001314, CCR75_002164, CCR75_004458, CCR75_007737, CCR75_007594
ATF6 (ATF6-alpha) activates chaperones, and Trypsin-like serine protease: CCR75_005470, CCR75_009186, CCR75_000272, CCR75_007710, CCR75_001297
Mixed, incl. Calcineurin-like phosphoesterase, and Vacuolar membrane: CCR75_008417, CCR75_004886, CCR75_006430, CCR75_000359, CCR75_003024, CCR75_004609
Phosphate transport (Pho88), and UDP-galactose transmembrane transport: CCR75_002422, CCR75_004764, CCR75_002886, CCR75_000367, CCR75_007162
Mixed, incl. Nickel cation binding, and 3-5 DNA helicase activity: CCR75_005184, CCR75_001416, CCR75_004590, CCR75_008705, CCR75_001475
Mixed, incl. Extracellular space, and Chitinase class I: CCR75_000648, CCR75_001535, CCR75_008056, CCR75_003002, CCR75_006865, CCR75_004036, CCR75_009795, CCR75_003009, CCR75_003001, CCR75_004058, CCR75_001830, CCR75_007019, CCR75_007181, CCR75_007014, CCR75_007020, CCR75_001902, CCR75_000078, CCR75_000409, CCR75_008205, CCR75_009794, CCR75_009468, CCR75_007041, CCR75_004680, CCR75_002002, CCR75_007911, CCR75_008251, CCR75_004645, CCR75_009512, CCR75_006226, CCR75_007560
Mixed, incl. C-terminal to LisH motif., and Yip1 domain: CCR75_000648, CCR75_001535, CCR75_008056, CCR75_006865, CCR75_004036, CCR75_009795, CCR75_004058, CCR75_001830, CCR75_001902, CCR75_000078, CCR75_000409, CCR75_008205, CCR75_009794, CCR75_009468, CCR75_007041, CCR75_004680, CCR75_008251, CCR75_009512, CCR75_007560
C-terminal to LisH motif., and SPRY domain: CCR75_006865, CCR75_004036, CCR75_000078, CCR75_000409, CCR75_009794, CCR75_004680
Mixed, incl. Yip1 domain, and trans-Golgi network: CCR75_000648, CCR75_001535, CCR75_008056, CCR75_009468, CCR75_008251, CCR75_007560
SCP / Tpx-1 / Ag5 / PR-1 / Sc7 family of extracellular domains., and Chitinase class I: CCR75_003002, CCR75_003009, CCR75_003001, CCR75_007019, CCR75_007181, CCR75_007014, CCR75_007020, CCR75_002002, CCR75_007911, CCR75_004645, CCR75_006226
SCP / Tpx-1 / Ag5 / PR-1 / Sc7 family of extracellular domains., and Chitinase class I: CCR75_003002, CCR75_003009, CCR75_007019, CCR75_007181, CCR75_007014
Mixed, incl. Protein methylation, and Antigen activates B Cell Receptor (BCR) leading to generation of second messengers: CCR75_007155, CCR75_000638, CCR75_000693, CCR75_000091, CCR75_001603, CCR75_003356, CCR75_006801, CCR75_004242, CCR75_001925, CCR75_006590, CCR75_006595, CCR75_001257, CCR75_006911, CCR75_005722, CCR75_005242, CCR75_002956, CCR75_002951
Mixed, incl. Probable N6-adenine methyltransferase, and Lysine methyltransferase: CCR75_007155, CCR75_000693, CCR75_001603, CCR75_003356, CCR75_001925, CCR75_006595, CCR75_001257, CCR75_006911, CCR75_005722, CCR75_002956, CCR75_002951
Mixed, incl. Probable N6-adenine methyltransferase, and Tubulin-tyrosine ligase family: CCR75_000693, CCR75_001603, CCR75_003356, CCR75_001925, CCR75_006595, CCR75_006911
Trypsin-like serine protease, and Carbohydrate binding: CCR75_005436, CCR75_007298, CCR75_005348, CCR75_002706, CCR75_009674, CCR75_008281
Mixed, incl. TatD related DNase, and 2-deoxyribonucleotide metabolic process: CCR75_008052, CCR75_003617, CCR75_000246, CCR75_000446, CCR75_009151, CCR75_002390, CCR75_003932, CCR75_000915, CCR75_005181, CCR75_006908, CCR75_002092, CCR75_005594
TatD related DNase, and pfkB family carbohydrate kinase: CCR75_003617, CCR75_000246, CCR75_009151, CCR75_003932, CCR75_000915
Mixed, incl. SUMO is transferred from E1 to E2 (UBE2I, UBC9), and hAT family C-terminal dimerisation region: CCR75_001536, CCR75_000631, CCR75_002126, CCR75_000213, CCR75_004941, CCR75_004900, CCR75_004050, CCR75_006793, CCR75_008820, CCR75_007892, CCR75_004133, CCR75_007469, CCR75_000333, CCR75_004507, CCR75_001407, CCR75_006978, CCR75_006454, CCR75_006374, CCR75_007259, CCR75_002248, CCR75_003992, CCR75_005096, CCR75_006942, CCR75_002697, CCR75_008992, CCR75_009637, CCR75_006591, CCR75_000122, CCR75_000125, CCR75_006050, CCR75_001262, CCR75_000528, CCR75_000524, CCR75_007963, CCR75_004735, CCR75_003656, CCR75_003215, CCR75_002622, CCR75_001124, CCR75_003653, CCR75_002060, CCR75_006234, CCR75_001173, CCR75_004617
Mixed, incl. SUMO is transferred from E1 to E2 (UBE2I, UBC9), and hAT family C-terminal dimerisation region: CCR75_000631, CCR75_002126, CCR75_000213, CCR75_004900, CCR75_004050, CCR75_006793, CCR75_008820, CCR75_007892, CCR75_004133, CCR75_007469, CCR75_000333, CCR75_004507, CCR75_001407, CCR75_006978, CCR75_006454, CCR75_006374, CCR75_007259, CCR75_002248, CCR75_003992, CCR75_005096, CCR75_002697, CCR75_008992, CCR75_009637, CCR75_006591, CCR75_000122, CCR75_000125, CCR75_001262, CCR75_000528, CCR75_000524, CCR75_007963, CCR75_004735, CCR75_003656, CCR75_003215, CCR75_002622, CCR75_001124, CCR75_003653, CCR75_002060, CCR75_001173, CCR75_004617
SUMO is transferred from E1 to E2 (UBE2I, UBC9), and hAT family C-terminal dimerisation region: CCR75_000631, CCR75_000213, CCR75_004050, CCR75_006793, CCR75_008820, CCR75_007892, CCR75_004133, CCR75_007469, CCR75_004507, CCR75_001407, CCR75_006978, CCR75_006454, CCR75_006374, CCR75_007259, CCR75_002697, CCR75_008992, CCR75_009637, CCR75_006591, CCR75_000122, CCR75_000125, CCR75_001262, CCR75_007963, CCR75_004735, CCR75_003656, CCR75_003215, CCR75_002622, CCR75_001124, CCR75_003653, CCR75_002060, CCR75_001173, CCR75_004617
SUMO is transferred from E1 to E2 (UBE2I, UBC9), and hAT family C-terminal dimerisation region: CCR75_000631, CCR75_000213, CCR75_004050, CCR75_006793, CCR75_004133, CCR75_004507, CCR75_001407, CCR75_006978, CCR75_006454, CCR75_006374, CCR75_007259, CCR75_002697, CCR75_008992, CCR75_009637, CCR75_006591, CCR75_000122, CCR75_000125, CCR75_001262, CCR75_007963, CCR75_003656, CCR75_003215, CCR75_002622, CCR75_003653, CCR75_002060, CCR75_001173, CCR75_004617
SUMO is transferred from E1 to E2 (UBE2I, UBC9), and hAT family C-terminal dimerisation region: CCR75_000631, CCR75_006793, CCR75_004507, CCR75_001407, CCR75_006978, CCR75_006454, CCR75_002697, CCR75_008992, CCR75_009637, CCR75_006591, CCR75_000122, CCR75_000125, CCR75_001262, CCR75_007963, CCR75_003656, CCR75_003215, CCR75_002622, CCR75_003653, CCR75_001173, CCR75_004617
SUMO is transferred from E1 to E2 (UBE2I, UBC9), and hAT family C-terminal dimerisation region: CCR75_000631, CCR75_006793, CCR75_004507, CCR75_001407, CCR75_006454, CCR75_002697, CCR75_009637, CCR75_006591, CCR75_000125, CCR75_001262, CCR75_007963, CCR75_003215, CCR75_002622, CCR75_003653, CCR75_001173
